Regulon: BGIOSGA035289 targets
Species: Oryza sativa Indica Group
Database: PlantRegMap
Method: promoter scan with the factor's binding motif, no further support

Genes with the motif in their promoter (786):
BGIOSGA039763, BGIOSGA038168, BGIOSGA038592, BGIOSGA024569, BGIOSGA025618, BGIOSGA036133, BGIOSGA035111, BGIOSGA014810, BGIOSGA008756, BGIOSGA007133, BGIOSGA003602, BGIOSGA027470, BGIOSGA031674, BGIOSGA027726, BGIOSGA029759, BGIOSGA033836, BGIOSGA015494, BGIOSGA000201, BGIOSGA020630, BGIOSGA022740, BGIOSGA034156, BGIOSGA027371, BGIOSGA012772, BGIOSGA025936, BGIOSGA026549,
BGIOSGA032506, BGIOSGA038293, BGIOSGA021102, BGIOSGA018900, BGIOSGA014769, BGIOSGA015776, BGIOSGA018775, BGIOSGA033749, BGIOSGA036535, BGIOSGA006180, BGIOSGA013071, BGIOSGA019911, BGIOSGA027536, BGIOSGA022177, BGIOSGA019146, BGIOSGA007415, BGIOSGA005316, BGIOSGA020698, BGIOSGA002509, BGIOSGA016794, BGIOSGA005185, BGIOSGA021857, BGIOSGA005283, BGIOSGA035639, BGIOSGA029014,
BGIOSGA020006, BGIOSGA023572, BGIOSGA009014, BGIOSGA035638, BGIOSGA034733, BGIOSGA018706, BGIOSGA003557, BGIOSGA034579, BGIOSGA007163, BGIOSGA026976, BGIOSGA004874, BGIOSGA004653, BGIOSGA027821, BGIOSGA034377, BGIOSGA033524, BGIOSGA014799, BGIOSGA036529, BGIOSGA010279, BGIOSGA011211, BGIOSGA016678, BGIOSGA037964, BGIOSGA021789, BGIOSGA017856, BGIOSGA023426, BGIOSGA015727,
BGIOSGA032972, BGIOSGA026969, BGIOSGA032199, BGIOSGA009674, BGIOSGA001978, BGIOSGA034896, BGIOSGA002459, BGIOSGA021442, BGIOSGA019029, BGIOSGA023740, BGIOSGA000366, BGIOSGA033754, BGIOSGA025854, BGIOSGA003506, BGIOSGA035322, BGIOSGA000217, BGIOSGA019319, BGIOSGA021859, BGIOSGA015769, BGIOSGA032466, BGIOSGA034398, BGIOSGA006302, BGIOSGA036147, BGIOSGA014343, BGIOSGA037636,
BGIOSGA030625, BGIOSGA006234, BGIOSGA007834, BGIOSGA028764, BGIOSGA021892, BGIOSGA003090, BGIOSGA020705, BGIOSGA019490, BGIOSGA029999, BGIOSGA002949, BGIOSGA030033, BGIOSGA001724, BGIOSGA023433, BGIOSGA021988, BGIOSGA035642, BGIOSGA000426, BGIOSGA036541, BGIOSGA025687, BGIOSGA022418, BGIOSGA017288, BGIOSGA006108, BGIOSGA013759, BGIOSGA032385, BGIOSGA005644, BGIOSGA016632,
BGIOSGA019860, BGIOSGA007117, BGIOSGA029188, BGIOSGA027660, BGIOSGA017738, BGIOSGA029179, BGIOSGA037902, BGIOSGA029428, BGIOSGA016653, BGIOSGA010467, BGIOSGA028453, BGIOSGA018168, BGIOSGA015989, BGIOSGA028188, BGIOSGA011697, BGIOSGA009948, BGIOSGA019041, BGIOSGA021686, BGIOSGA034263, BGIOSGA016940, BGIOSGA029323, BGIOSGA036896, BGIOSGA006677, BGIOSGA029021, BGIOSGA036184,
BGIOSGA015510, BGIOSGA006520, BGIOSGA022071, BGIOSGA022836, BGIOSGA003523, BGIOSGA024890, BGIOSGA023666, BGIOSGA036585, BGIOSGA001464, BGIOSGA008726, BGIOSGA025719, BGIOSGA005155, BGIOSGA012643, BGIOSGA029719, BGIOSGA022757, BGIOSGA030649, BGIOSGA034467, BGIOSGA020643, BGIOSGA019270, BGIOSGA016183, BGIOSGA023317, BGIOSGA007917, BGIOSGA014449, BGIOSGA007937, BGIOSGA037660,
BGIOSGA011470, BGIOSGA024117, BGIOSGA020650, BGIOSGA015004, BGIOSGA018183, BGIOSGA019777, BGIOSGA002813, BGIOSGA037087, BGIOSGA018389, BGIOSGA018948, BGIOSGA003395, BGIOSGA038540, BGIOSGA028011, BGIOSGA015209, BGIOSGA003763, BGIOSGA025645, BGIOSGA010162, BGIOSGA021212, BGIOSGA003408, BGIOSGA018584, BGIOSGA020846, BGIOSGA014793, BGIOSGA001178, BGIOSGA003740, BGIOSGA010037,
BGIOSGA023043, BGIOSGA027231, BGIOSGA023929, BGIOSGA029195, BGIOSGA025966, BGIOSGA029339, BGIOSGA005235, BGIOSGA027655, BGIOSGA018569, BGIOSGA006260, BGIOSGA027343, BGIOSGA020623, BGIOSGA039309, BGIOSGA025974, BGIOSGA021169, BGIOSGA011459, BGIOSGA010559, BGIOSGA020637, BGIOSGA019698, BGIOSGA040456, BGIOSGA025284, BGIOSGA016241, BGIOSGA009326, BGIOSGA013154, BGIOSGA023830,
BGIOSGA033774, BGIOSGA037041, BGIOSGA009521, BGIOSGA023959, BGIOSGA010146, BGIOSGA021976, BGIOSGA038747, BGIOSGA019492, BGIOSGA000100, BGIOSGA036886, BGIOSGA032227, BGIOSGA035007, BGIOSGA013532, BGIOSGA012841, BGIOSGA031975, BGIOSGA023510, BGIOSGA021685, BGIOSGA032264, BGIOSGA021793, BGIOSGA013060, BGIOSGA013558, BGIOSGA024235, BGIOSGA014662, BGIOSGA027695, BGIOSGA035617,
BGIOSGA000802, BGIOSGA036486, BGIOSGA026210, BGIOSGA017132, BGIOSGA025770, BGIOSGA036066, BGIOSGA013218, BGIOSGA025538, BGIOSGA001798, BGIOSGA025474, BGIOSGA023671, BGIOSGA002582, BGIOSGA033476, BGIOSGA001170, BGIOSGA030107, BGIOSGA013733, BGIOSGA033985, BGIOSGA019354, BGIOSGA028697, BGIOSGA004727, BGIOSGA027946, BGIOSGA029607, BGIOSGA025005, BGIOSGA022879, BGIOSGA003751,
BGIOSGA008420, BGIOSGA015265, BGIOSGA029183, BGIOSGA008798, BGIOSGA037151, BGIOSGA034760, BGIOSGA007998, BGIOSGA035884, BGIOSGA031781, BGIOSGA001635, BGIOSGA028669, BGIOSGA009601, BGIOSGA007359, BGIOSGA027574, BGIOSGA027985, BGIOSGA037681, BGIOSGA007964, BGIOSGA037967, BGIOSGA022010, BGIOSGA000215, BGIOSGA025514, BGIOSGA003848, BGIOSGA023086, BGIOSGA035658, BGIOSGA022845,
BGIOSGA034564, BGIOSGA025240, BGIOSGA020459, BGIOSGA006169, BGIOSGA002713, BGIOSGA029514, BGIOSGA000600, BGIOSGA017666, BGIOSGA004148, BGIOSGA008842, BGIOSGA013361, BGIOSGA006139, BGIOSGA036991, BGIOSGA000063, BGIOSGA033755, BGIOSGA013940, BGIOSGA033343, BGIOSGA036488, BGIOSGA024617, BGIOSGA026959, BGIOSGA013587, BGIOSGA008998, BGIOSGA027240, BGIOSGA027317, BGIOSGA008779,
BGIOSGA006511, BGIOSGA003896, BGIOSGA033079, BGIOSGA033392, BGIOSGA029048, BGIOSGA014740, BGIOSGA015501, BGIOSGA038612, BGIOSGA001467, BGIOSGA003086, BGIOSGA007944, BGIOSGA021170, BGIOSGA023802, BGIOSGA023389, BGIOSGA030785, BGIOSGA029291, BGIOSGA005221, BGIOSGA006343, BGIOSGA037716, BGIOSGA014536, BGIOSGA020452, BGIOSGA035275, BGIOSGA034463, BGIOSGA023144, BGIOSGA002700,
BGIOSGA010358, BGIOSGA018744, BGIOSGA035273, BGIOSGA029299, BGIOSGA018141, BGIOSGA035004, BGIOSGA019240, BGIOSGA000738, BGIOSGA016153, BGIOSGA036621, BGIOSGA007557, BGIOSGA021558, BGIOSGA021601, BGIOSGA034758, BGIOSGA007129, BGIOSGA030123, BGIOSGA024811, BGIOSGA022679, BGIOSGA018310, BGIOSGA003236, BGIOSGA026556, BGIOSGA023762, BGIOSGA028591, BGIOSGA022696, BGIOSGA000084,
BGIOSGA018832, BGIOSGA033111, BGIOSGA018151, BGIOSGA024387, BGIOSGA021794, BGIOSGA000900, BGIOSGA031998, BGIOSGA007559, BGIOSGA035751, BGIOSGA024008, BGIOSGA023331, BGIOSGA003153, BGIOSGA027297, BGIOSGA035888, BGIOSGA018649, BGIOSGA007568, BGIOSGA036110, BGIOSGA027738, BGIOSGA002014, BGIOSGA024937, BGIOSGA024267, BGIOSGA031451, BGIOSGA028135, BGIOSGA000973, BGIOSGA019573,
BGIOSGA021426, BGIOSGA007096, BGIOSGA007609, BGIOSGA037628, BGIOSGA009810, BGIOSGA037441, BGIOSGA036084, BGIOSGA002851, BGIOSGA035084, BGIOSGA007266, BGIOSGA003926, BGIOSGA022333, BGIOSGA030780, BGIOSGA025860, BGIOSGA037469, BGIOSGA031853, BGIOSGA029033, BGIOSGA009015, BGIOSGA028070, BGIOSGA007124, BGIOSGA036724, BGIOSGA009980, BGIOSGA004180, BGIOSGA036196, BGIOSGA033334,
BGIOSGA032857, BGIOSGA019522, BGIOSGA021172, BGIOSGA010608, BGIOSGA035763, BGIOSGA012660, BGIOSGA027323, BGIOSGA003798, BGIOSGA025183, BGIOSGA014390, BGIOSGA013544, BGIOSGA022253, BGIOSGA025114, BGIOSGA002576, BGIOSGA010926, BGIOSGA008835, BGIOSGA011288, BGIOSGA039463, BGIOSGA004345, BGIOSGA036072, BGIOSGA018996, BGIOSGA038253, BGIOSGA028532, BGIOSGA038113, BGIOSGA005517,
BGIOSGA032397, BGIOSGA034561, BGIOSGA001532, BGIOSGA008433, BGIOSGA019616, BGIOSGA005627, BGIOSGA024327, BGIOSGA030668, BGIOSGA040540, BGIOSGA040043, BGIOSGA031934, BGIOSGA034487, BGIOSGA034221, BGIOSGA011790, BGIOSGA001634, BGIOSGA002484, BGIOSGA017596, BGIOSGA001330, BGIOSGA020367, BGIOSGA000341, BGIOSGA010982, BGIOSGA019017, BGIOSGA034034, BGIOSGA004654, BGIOSGA038395,
BGIOSGA023393, BGIOSGA039485, BGIOSGA007548, BGIOSGA021408, BGIOSGA010493, BGIOSGA031558, BGIOSGA039121, BGIOSGA030933, BGIOSGA003123, BGIOSGA035631, BGIOSGA004248, BGIOSGA032296, BGIOSGA026729, BGIOSGA035994, BGIOSGA015308, BGIOSGA002670, BGIOSGA036179, BGIOSGA032345, BGIOSGA014821, BGIOSGA015804, BGIOSGA004624, BGIOSGA031578, BGIOSGA032515, BGIOSGA011721, BGIOSGA024044,
BGIOSGA030227, BGIOSGA008396, BGIOSGA018758, BGIOSGA025727, BGIOSGA036018, BGIOSGA011436, BGIOSGA035766, BGIOSGA015293, BGIOSGA034802, BGIOSGA034996, BGIOSGA026216, BGIOSGA016229, BGIOSGA027227, BGIOSGA021396, BGIOSGA031812, BGIOSGA010980, BGIOSGA000268, BGIOSGA034178, BGIOSGA027463, BGIOSGA031566, BGIOSGA011732, BGIOSGA009420, BGIOSGA029064, BGIOSGA028324, BGIOSGA019459,
BGIOSGA000198, BGIOSGA039695, BGIOSGA027033, BGIOSGA035432, BGIOSGA005024, BGIOSGA027830, BGIOSGA026874, BGIOSGA036129, BGIOSGA023552, BGIOSGA016828, BGIOSGA023857, BGIOSGA005428, BGIOSGA034931, BGIOSGA025208, BGIOSGA018807, BGIOSGA026998, BGIOSGA000333, BGIOSGA018146, BGIOSGA011244, BGIOSGA005195, BGIOSGA034954, BGIOSGA008593, BGIOSGA022181, BGIOSGA033977, BGIOSGA004829,
BGIOSGA007835, BGIOSGA014284, BGIOSGA031590, BGIOSGA005834, BGIOSGA013697, BGIOSGA035354, BGIOSGA016699, BGIOSGA020223, BGIOSGA024019, BGIOSGA008625, BGIOSGA030124, BGIOSGA007367, BGIOSGA027516, BGIOSGA007749, BGIOSGA008269, BGIOSGA035584, BGIOSGA037542, BGIOSGA027493, BGIOSGA008487, BGIOSGA024191, BGIOSGA022237, BGIOSGA008732, BGIOSGA027532, BGIOSGA033421, BGIOSGA031771,
BGIOSGA002649, BGIOSGA036069, BGIOSGA036851, BGIOSGA003219, BGIOSGA021439, BGIOSGA028301, BGIOSGA020895, BGIOSGA019036, BGIOSGA034935, BGIOSGA030125, BGIOSGA019828, BGIOSGA032011, BGIOSGA006492, BGIOSGA025894, BGIOSGA040621, BGIOSGA035833, BGIOSGA024721, BGIOSGA000508, BGIOSGA005148, BGIOSGA029986, BGIOSGA002812, BGIOSGA018995, BGIOSGA027391, BGIOSGA003279, BGIOSGA021452,
BGIOSGA020831, BGIOSGA010600, BGIOSGA006392, BGIOSGA033506, BGIOSGA001694, BGIOSGA033669, BGIOSGA034084, BGIOSGA024885, BGIOSGA040672, BGIOSGA002407, BGIOSGA032951, BGIOSGA002465, BGIOSGA022585, BGIOSGA030411, BGIOSGA038803, BGIOSGA037511, BGIOSGA009057, BGIOSGA037746, BGIOSGA018506, BGIOSGA027360, BGIOSGA007365, BGIOSGA037028, BGIOSGA018174, BGIOSGA035511, BGIOSGA002694,
BGIOSGA033443, BGIOSGA007596, BGIOSGA025874, BGIOSGA036005, BGIOSGA008002, BGIOSGA011671, BGIOSGA016093, BGIOSGA020225, BGIOSGA017913, BGIOSGA011696, BGIOSGA032251, BGIOSGA040474, BGIOSGA025665, BGIOSGA001001, BGIOSGA009013, BGIOSGA033423, BGIOSGA003640, BGIOSGA036476, BGIOSGA009079, BGIOSGA029551, BGIOSGA034801, BGIOSGA024475, BGIOSGA003253, BGIOSGA015495, BGIOSGA036321,
BGIOSGA024719, BGIOSGA005088, BGIOSGA010475, BGIOSGA035877, BGIOSGA031441, BGIOSGA031478, BGIOSGA011654, BGIOSGA015622, BGIOSGA028074, BGIOSGA038152, BGIOSGA019476, BGIOSGA006416, BGIOSGA038214, BGIOSGA033999, BGIOSGA005512, BGIOSGA018841, BGIOSGA022376, BGIOSGA004780, BGIOSGA014924, BGIOSGA025251, BGIOSGA015329, BGIOSGA030800, BGIOSGA002814, BGIOSGA004851, BGIOSGA005068,
BGIOSGA027164, BGIOSGA020451, BGIOSGA022036, BGIOSGA027624, BGIOSGA019920, BGIOSGA021800, BGIOSGA003913, BGIOSGA020443, BGIOSGA027548, BGIOSGA027373, BGIOSGA035673, BGIOSGA026502, BGIOSGA038109, BGIOSGA018705, BGIOSGA037599, BGIOSGA024783, BGIOSGA035060, BGIOSGA029739, BGIOSGA036652, BGIOSGA026084, BGIOSGA019346, BGIOSGA037767, BGIOSGA011270, BGIOSGA017298, BGIOSGA009337,
BGIOSGA012618, BGIOSGA039697, BGIOSGA033094, BGIOSGA014867, BGIOSGA034709, BGIOSGA014781, BGIOSGA019266, BGIOSGA024674, BGIOSGA039333, BGIOSGA016932, BGIOSGA031165, BGIOSGA027286, BGIOSGA026895, BGIOSGA018225, BGIOSGA002396, BGIOSGA007079, BGIOSGA023391, BGIOSGA026653, BGIOSGA010918, BGIOSGA031489, BGIOSGA040460, BGIOSGA025621, BGIOSGA037146, BGIOSGA037066, BGIOSGA014196,
BGIOSGA034936, BGIOSGA011158, BGIOSGA009706, BGIOSGA005825, BGIOSGA007684, BGIOSGA006175, BGIOSGA037680, BGIOSGA028164, BGIOSGA020918, BGIOSGA017017, BGIOSGA005057, BGIOSGA037421, BGIOSGA027230, BGIOSGA037990, BGIOSGA018075, BGIOSGA015757, BGIOSGA028815, BGIOSGA011112, BGIOSGA035413, BGIOSGA033095, BGIOSGA030502, BGIOSGA012168, BGIOSGA018261, BGIOSGA006103, BGIOSGA032439,
BGIOSGA005481, BGIOSGA035718, BGIOSGA023343, BGIOSGA031774, BGIOSGA023948, BGIOSGA022634, BGIOSGA022173, BGIOSGA033937, BGIOSGA027429, BGIOSGA033967, BGIOSGA008337, BGIOSGA028340, BGIOSGA036598, BGIOSGA012693, BGIOSGA035318, BGIOSGA016300, BGIOSGA006128, BGIOSGA007491, BGIOSGA030112, BGIOSGA031513, BGIOSGA031815, BGIOSGA006612, BGIOSGA021675, BGIOSGA012075, BGIOSGA012201,
BGIOSGA033348, BGIOSGA036400, BGIOSGA023708, BGIOSGA010326, BGIOSGA007560, BGIOSGA008112, BGIOSGA010663, BGIOSGA037063, BGIOSGA040455, BGIOSGA039527, BGIOSGA035314
